Glycerophospholipid metabolism in Paeniclostridium sordellii JGS6956 (part 2 of 2)
Subsystem of AGORA2 Paeniclostridium sordellii JGS6956, a genome-scale metabolic model of Paeniclostridium sordellii JGS6956, version 2.01. It holds 148 reactions and 19 genes.
Reactions are grouped by the subsystem they have in other AGORA2 strains.

74. anteisoheptadecanoyl-CDPdiacylglycerol-serine O-phosphatidyltransferase, EC 2.7.8.8
   CDP-1,2-dianteisoheptadecanoylglycerol (14-methyl-hexadecanoyl, anteiso-C17) + L-serine => CMP + H+ + Phosphatidylserine (14-methyl-hexadecanoyl, anteiso-C17)  (cytoplasm)
   MetaNetX MNXR28684

75. anteisoheptadecanoyl-phosphatidylserine decarboxylase, EC 4.1.1.65
   H+ + Phosphatidylserine (14-methyl-hexadecanoyl, anteiso-C17) => CO2 + Phosphatidylethanolamine (14-methyl-hexadecanoyl, anteiso-C17)  (cytoplasm)
   MetaNetX MNXR28690

76. isotetradecanoyl-glycerol-3-phosphate O-acyltransferase, EC 2.3.1.15
   Glycerol 3-phosphate + H+ + fa1coa,Iso-C14:0 CoA Isotetradecanoyl-CoA => 1-isotetradecanoyl-sn-glycerol 3-phosphate (12-methyl-tridecanoyl, iso-C14) + CoA  (cytoplasm)
   Genes: Paeniclostridium_sordellii_JGS6956__.RAST.CDS.2407 and Paeniclostridium_sordellii_JGS6956__.RAST.CDS.2460
   MetaNetX MNXR28664

77. isotetradecanoyl-1-acylglycerol-3-phosphate O-acyltransferase, EC 2.3.1.51
   1-isotetradecanoyl-sn-glycerol 3-phosphate (12-methyl-tridecanoyl, iso-C14) + fa1coa,Iso-C14:0 CoA Isotetradecanoyl-CoA => CoA + H+ + 1,2-diisotetradecanoyl-sn-glycerol 3-phosphate (12-methyl-tridecanoyl, iso-C14)  (cytoplasm)
   Genes: Paeniclostridium_sordellii_JGS6956__.RAST.CDS.789 or Paeniclostridium_sordellii_JGS6956__.RAST.CDS.823
   MetaNetX MNXR28673

78. isotetradecanoyl-phosphatidate cytidylyltransferase, EC 2.7.7.41
   CTP + H+ + 1,2-diisotetradecanoyl-sn-glycerol 3-phosphate (12-methyl-tridecanoyl, iso-C14) => CDP-1,2-diisotetradecanoylglycerol (12-methyl-tridecanoyl, iso-C14) + Diphosphate  (cytoplasm)
   Genes: Paeniclostridium_sordellii_JGS6956__.RAST.CDS.2740
   MetaNetX MNXR80503

79. isotetradecanoyl-CDPdiacylglycerolsn-glycerol-3-phosphate 3-phosphatidyltransferase, EC 2.7.8.5
   CDP-1,2-diisotetradecanoylglycerol (12-methyl-tridecanoyl, iso-C14) + Glycerol 3-phosphate => CMP + H+ + Phosphatidylglycerophosphate (12-methyltridecanoyl, iso-C14)  (cytoplasm)
   Genes: Paeniclostridium_sordellii_JGS6956__.RAST.CDS.1809 or Paeniclostridium_sordellii_JGS6956__.RAST.CDS.2753
   MetaNetX MNXR28718

80. isopentadecanoyl-glycerol-3-phosphate O-acyltransferase, EC 2.3.1.15
   Glycerol 3-phosphate + H+ + fa3coa,Iso-C15:0 CoA Isopentadecanoyl-CoA => 1-isopentadecanoyl-sn-glycerol 3-phosphate (13-methyl-tetradecanoyl, iso-C15) + CoA  (cytoplasm)
   Genes: Paeniclostridium_sordellii_JGS6956__.RAST.CDS.2407 and Paeniclostridium_sordellii_JGS6956__.RAST.CDS.2460
   MetaNetX MNXR28665

81. isopentadecanoyl-1-acylglycerol-3-phosphate O-acyltransferase, EC 2.3.1.51
   1-isopentadecanoyl-sn-glycerol 3-phosphate (13-methyl-tetradecanoyl, iso-C15) + fa3coa,Iso-C15:0 CoA Isopentadecanoyl-CoA => CoA + H+ + 1,2-diisopentadecanoyl-sn-glycerol 3-phosphate (13-methyl-tetradecanoyl, iso-C15)  (cytoplasm)
   Genes: Paeniclostridium_sordellii_JGS6956__.RAST.CDS.789 or Paeniclostridium_sordellii_JGS6956__.RAST.CDS.823
   MetaNetX MNXR28674

82. isopentadecanoyl-phosphatidate cytidylyltransferase, EC 2.7.7.41
   CTP + H+ + 1,2-diisopentadecanoyl-sn-glycerol 3-phosphate (13-methyl-tetradecanoyl, iso-C15) => CDP-1,2-diisopentadecanoylglycerol (13-methyl-tetradecanoyl, iso-C15) + Diphosphate  (cytoplasm)
   Genes: Paeniclostridium_sordellii_JGS6956__.RAST.CDS.2740
   MetaNetX MNXR80504

83. isopentadecanoyl-CDPdiacylglycerolsn-glycerol-3-phosphate 3-phosphatidyltransferase, EC 2.7.8.5
   CDP-1,2-diisopentadecanoylglycerol (13-methyl-tetradecanoyl, iso-C15) + Glycerol 3-phosphate => CMP + H+ + Phosphatidylglycerophosphate (13-methyltetradecanoyl, iso-C15)  (cytoplasm)
   Genes: Paeniclostridium_sordellii_JGS6956__.RAST.CDS.1809 or Paeniclostridium_sordellii_JGS6956__.RAST.CDS.2753
   MetaNetX MNXR28719

84. isohexadecanoyl-glycerol-3-phosphate O-acyltransferase, EC 2.3.1.15
   Glycerol 3-phosphate + H+ + fa6coa,Iso-C16:0 CoA Isohexadecanoyl-CoA => 1-isohexadecanoyl-sn-glycerol 3-phosphate (14-methyl-pentadecanoyl, iso-C16) + CoA  (cytoplasm)
   Genes: Paeniclostridium_sordellii_JGS6956__.RAST.CDS.2407 and Paeniclostridium_sordellii_JGS6956__.RAST.CDS.2460
   MetaNetX MNXR28667

85. isohexadecanoyl-1-acylglycerol-3-phosphate O-acyltransferase, EC 2.3.1.51
   1-isohexadecanoyl-sn-glycerol 3-phosphate (14-methyl-pentadecanoyl, iso-C16) + fa6coa,Iso-C16:0 CoA Isohexadecanoyl-CoA => CoA + H+ + 1,2-diisohexadecanoyl-sn-glycerol 3-phosphate (14-methyl-pentadecanoyl, iso-C16)  (cytoplasm)
   Genes: Paeniclostridium_sordellii_JGS6956__.RAST.CDS.789 or Paeniclostridium_sordellii_JGS6956__.RAST.CDS.823
   MetaNetX MNXR28676

86. isohexadecanoyl-phosphatidate cytidylyltransferase, EC 2.7.7.41
   CTP + H+ + 1,2-diisohexadecanoyl-sn-glycerol 3-phosphate (14-methyl-pentadecanoyl, iso-C16) => CDP-1,2-diisohexadecanoylglycerol (14-methyl-pentadecanoyl, iso-C16) + Diphosphate  (cytoplasm)
   Genes: Paeniclostridium_sordellii_JGS6956__.RAST.CDS.2740
   MetaNetX MNXR80506

87. isohexadecanoyl-CDPdiacylglycerolsn-glycerol-3-phosphate 3-phosphatidyltransferase, EC 2.7.8.5
   CDP-1,2-diisohexadecanoylglycerol (14-methyl-pentadecanoyl, iso-C16) + Glycerol 3-phosphate => CMP + H+ + Phosphatidylglycerophosphate (14-methylpentadecanoyl, iso-C16)  (cytoplasm)
   Genes: Paeniclostridium_sordellii_JGS6956__.RAST.CDS.2753 or Paeniclostridium_sordellii_JGS6956__.RAST.CDS.1809
   MetaNetX MNXR28721

88. isoheptadecanoyl-glycerol-3-phosphate O-acyltransferase, EC 2.3.1.15
   Glycerol 3-phosphate + fa11coa, Iso-C17:0 CoA Isoheptadecanoyl-CoA => 1-isoheptadecanoyl-sn-glycerol 3-phosphate (15-methyl-hexadecanoyl, iso-C17) + CoA  (cytoplasm)
   Genes: Paeniclostridium_sordellii_JGS6956__.RAST.CDS.2407 and Paeniclostridium_sordellii_JGS6956__.RAST.CDS.2460
   MetaNetX MNXR28662

89. isoheptadecanoyl-1-acylglycerol-3-phosphate O-acyltransferase, EC 2.3.1.51
   1-isoheptadecanoyl-sn-glycerol 3-phosphate (15-methyl-hexadecanoyl, iso-C17) + fa11coa, Iso-C17:0 CoA Isoheptadecanoyl-CoA => CoA + 1,2-diisoheptadecanoyl-sn-glycerol 3-phosphate (15-methyl-hexadecanoyl, iso-C17)  (cytoplasm)
   Genes: Paeniclostridium_sordellii_JGS6956__.RAST.CDS.789 or Paeniclostridium_sordellii_JGS6956__.RAST.CDS.823
   MetaNetX MNXR28672

90. isoheptadecanoyl-phosphatidate cytidylyltransferase, EC 2.7.7.41
   CTP + H+ + 1,2-diisoheptadecanoyl-sn-glycerol 3-phosphate (15-methyl-hexadecanoyl, iso-C17) => CDP-1,2-diisoheptadecanoylglycerol (15-methyl-hexadecanoyl, iso-C17) + Diphosphate  (cytoplasm)
   Genes: Paeniclostridium_sordellii_JGS6956__.RAST.CDS.2740
   MetaNetX MNXR80501

91. isoheptadecanoyl-CDPdiacylglycerolsn-glycerol-3-phosphate 3-phosphatidyltransferase, EC 2.7.8.5
   CDP-1,2-diisoheptadecanoylglycerol (15-methyl-hexadecanoyl, iso-C17) + Glycerol 3-phosphate => CMP + H+ + Phosphatidylglycerophosphate (15-methyl-hexadecanoyl, iso-C17)  (cytoplasm)
   Genes: Paeniclostridium_sordellii_JGS6956__.RAST.CDS.2753 or Paeniclostridium_sordellii_JGS6956__.RAST.CDS.1809
   MetaNetX MNXR28716

92. isoheptadecanoyl-Phosphatidylglycerophosphate phosphohydrolase, EC 3.1.3.27
   H2O + Phosphatidylglycerophosphate (15-methyl-hexadecanoyl, iso-C17) => Phosphatidylglycerol (15-methyl-hexadecanoyl, iso-C17) + phosphate  (cytoplasm)
   MetaNetX MNXR28722

93. isoheptadecanoyl-CDPdiacylglycerol-serine O-phosphatidyltransferase, EC 2.7.8.8
   CDP-1,2-diisoheptadecanoylglycerol (15-methyl-hexadecanoyl, iso-C17) + L-serine => CMP + H+ + Phosphatidylserine (15-methyl-hexadecanoyl, iso-C17)  (cytoplasm)
   MetaNetX MNXR28683

94. isoheptadecanoyl-phosphatidylserine decarboxylase, EC 4.1.1.65
   H+ + Phosphatidylserine (15-methyl-hexadecanoyl, iso-C17) => CO2 + Phosphatidylethanolamine (15-methyl-hexadecanoyl, iso-C17)  (cytoplasm)
   MetaNetX MNXR28689

95. glycerol-3-phosphate cytidylyltransferase, EC 2.7.7.39
   CTP + Glycerol 3-phosphate + H+ => CDPglycerol + Diphosphate  (cytoplasm)
   MetaNetX MNXR99874

96. glycerol-3-phosphate dehydrogenase (NADP), EC 1.1.1.94
   Glycerol 3-phosphate + NADP+ => Dihydroxyacetone phosphate + H+ + NADPH  (cytoplasm)
   Genes: Paeniclostridium_sordellii_JGS6956__.RAST.CDS.2459
   Rhea 11099; KEGG R00844; MetaNetX MNXR99877

97. Phosphatidylserine syntase (n-C18:0), EC 2.7.8.8
   CDP-1,2-dioctadecanoylglycerol + L-serine => CMP + H+ + phosphatidylserine (dioctadecanoyl, n-C18:0)  (cytoplasm)
   MetaNetX MNXR69817

98. Phosphatidylserine decarboxylase (n-C18:0), EC 4.1.1.65
   H+ + phosphatidylserine (dioctadecanoyl, n-C18:0) => CO2 + phosphatidylethanolamine (dioctadecanoyl, n-C18:0)  (cytoplasm)
   MetaNetX MNXR69806

99. apolipoprotein N acyl transferase, EC 2.3.1.-
   Acetyl-CoA + H2O + 2,3,4,5-Tetrahydrodipicolinate <=> N Acetyl L 2 amino 6 oxopimelate + CoA  (cytoplasm)
   Genes: Paeniclostridium_sordellii_JGS6956__.RAST.CDS.1939
   MetaNetX MNXR7835

100. 6-carboxyhexanoate-CoA ligase, EC 6.2.1.14
   ATP + CoA + Pimelate => AMP + Pimeloyl-CoA + Diphosphate  (cytoplasm)
   Genes: Paeniclostridium_sordellii_JGS6956__.RAST.CDS.2604
   MetaNetX MNXR1141

101. diacylglycerol kinase (n-C12:0), EC 2.7.1.107
   1,2-Diacyl-sn-glycerol (didodecanoyl, n-C12:0) + ATP => ADP + H+ + 1,2-didodecanoyl-sn-glycerol 3-phosphate  (cytoplasm)
   Genes: Paeniclostridium_sordellii_JGS6956__.RAST.CDS.1654
   MetaNetX MNXR94179

102. diacylglycerol kinase (n-C14:0), EC 2.7.1.107
   1,2-Diacyl-sn-glycerol (ditetradecanoyl, n-C14:0) + ATP => ADP + H+ + 1,2-ditetradecanoyl-sn-glycerol 3-phosphate  (cytoplasm)
   Genes: Paeniclostridium_sordellii_JGS6956__.RAST.CDS.1654
   MetaNetX MNXR94180

103. diacylglycerol kinase (n-C14:1), EC 2.7.1.107
   1,2-Diacyl-sn-glycerol (ditetradec-7-enoyl, n-C14:1) + ATP => ADP + H+ + 1,2-ditetradec-7-enoyl-sn-glycerol 3-phosphate  (cytoplasm)
   Genes: Paeniclostridium_sordellii_JGS6956__.RAST.CDS.1654
   MetaNetX MNXR94181

104. diacylglycerol kinase (n-C16:0), EC 2.7.1.107
   1,2-Diacyl-sn-glycerol (dihexadecanoyl, n-C16:0) + ATP => ADP + H+ + 1,2-dihexadecanoyl-sn-glycerol 3-phosphate  (cytoplasm)
   Genes: Paeniclostridium_sordellii_JGS6956__.RAST.CDS.1654
   MetaNetX MNXR82117

105. diacylglycerol kinase (n-C16:1), EC 2.7.1.107
   1,2-Diacyl-sn-glycerol (dihexadec-9-enoyl, n-C16:1) + ATP => ADP + H+ + 1,2-dihexadec-9-enoyl-sn-glycerol 3-phosphate  (cytoplasm)
   Genes: Paeniclostridium_sordellii_JGS6956__.RAST.CDS.1654
   MetaNetX MNXR94182

106. diacylglycerol kinase (n-C18:0), EC 2.7.1.107
   1,2-Diacyl-sn-glycerol (dioctadecanoyl, n-C18:0) + ATP => ADP + H+ + 1,2-dioctadecanoyl-sn-glycerol 3-phosphate  (cytoplasm)
   Genes: Paeniclostridium_sordellii_JGS6956__.RAST.CDS.1654
   MetaNetX MNXR94183

107. diacylglycerol kinase (n-C18:1), EC 2.7.1.107
   1,2-Diacyl-sn-glycerol (dioctadec-11-enoyl, n-C18:1) + ATP => ADP + H+ + 1,2-dioctadec-11-enoyl-sn-glycerol 3-phosphate  (cytoplasm)
   Genes: Paeniclostridium_sordellii_JGS6956__.RAST.CDS.1654
   MetaNetX MNXR94184

108. anteisoheptadecanoyl-Diacylglycerol kinase, EC 2.7.1.107
   1,2-Dianteisoheptadecanoyl-sn-glycerol + ATP => ADP + H+ + 1,2-dianteisoheptadecanoyl-sn-glycerol 3-phosphate (14-methyl-hexadecanoyl, anteiso-C17)  (cytoplasm)
   Genes: Paeniclostridium_sordellii_JGS6956__.RAST.CDS.1654
   MetaNetX MNXR28711

109. anteisopentadecanoyl-Diacylglycerol kinase, EC 2.7.1.107
   1,2-Dianteisopentadecanoyl-sn-glycerol + ATP => ADP + H+ + 1,2-dianteisopentadecanoyl-sn-glycerol 3-phosphate (12-methyl-tetradecanoyl, anteiso-C15)  (cytoplasm)
   Genes: Paeniclostridium_sordellii_JGS6956__.RAST.CDS.1654
   MetaNetX MNXR28714

110. isoheptadecanoyl-Diacylglycerol kinase, EC 2.7.1.107
   1,2-Diisoheptadecanoyl-sn-glycerol + ATP => ADP + H+ + 1,2-diisoheptadecanoyl-sn-glycerol 3-phosphate (15-methyl-hexadecanoyl, iso-C17)  (cytoplasm)
   Genes: Paeniclostridium_sordellii_JGS6956__.RAST.CDS.1654
   MetaNetX MNXR28710

111. isohexadecanoyl-Diacylglycerol kinase, EC 2.7.1.107
   1,2-Diisohexadecanoyl-sn-glycerol + ATP => ADP + H+ + 1,2-diisohexadecanoyl-sn-glycerol 3-phosphate (14-methyl-pentadecanoyl, iso-C16)  (cytoplasm)
   Genes: Paeniclostridium_sordellii_JGS6956__.RAST.CDS.1654
   MetaNetX MNXR28715

112. isopentadecanoyl-Diacylglycerol kinase, EC 2.7.1.107
   1,2-Diisopentadecanoyl-sn-glycerol + ATP => ADP + H+ + 1,2-diisopentadecanoyl-sn-glycerol 3-phosphate (13-methyl-tetradecanoyl, iso-C15)  (cytoplasm)
   Genes: Paeniclostridium_sordellii_JGS6956__.RAST.CDS.1654
   MetaNetX MNXR28713

113. isotetradecanoyl-Diacylglycerol kinase, EC 2.7.1.107
   1,2-Diisotetradecanoyl-sn-glycerol + ATP => ADP + H+ + 1,2-diisotetradecanoyl-sn-glycerol 3-phosphate (12-methyl-tridecanoyl, iso-C14)  (cytoplasm)
   Genes: Paeniclostridium_sordellii_JGS6956__.RAST.CDS.1654
   MetaNetX MNXR28712

114. Lysophospholipase L1 (2-acylglycerophosphoethanolamine, n-C12:0), EC 3.1.1.5
   1-Acyl-sn-glycero-3-phosphoethanolamine (n-C12:0) + H2O => laurate + sn-Glycero-3-phosphoethanolamine + H+  (cytoplasm)
   Genes: Paeniclostridium_sordellii_JGS6956__.RAST.CDS.1124
   MetaNetX MNXR94194

115. Lysophospholipase L1 (2-acylglycerophosphoethanolamine, n-C14:0), EC 3.1.1.5
   1-Acyl-sn-glycero-3-phosphoethanolamine (n-C14:0) + H2O => sn-Glycero-3-phosphoethanolamine + H+ + tetradecanoate (n-C14:0)  (cytoplasm)
   Genes: Paeniclostridium_sordellii_JGS6956__.RAST.CDS.1124
   MetaNetX MNXR3277

116. Lysophospholipase L1 (2-acylglycerophosphoethanolamine, n-C14:1), EC 3.1.1.5
   1-Acyl-sn-glycero-3-phosphoethanolamine (n-C14:1) + H2O => sn-Glycero-3-phosphoethanolamine + H+ + tetradecenoate (n-C14:1)  (cytoplasm)
   Genes: Paeniclostridium_sordellii_JGS6956__.RAST.CDS.1124
   MetaNetX MNXR94195

117. Lysophospholipase L1 (2-acylglycerophosphoethanolamine, n-C16:0), EC 3.1.1.5
   1-Acyl-sn-glycero-3-phosphoethanolamine (n-C16:0) + H2O => sn-Glycero-3-phosphoethanolamine + H+ + Hexadecanoate (n-C16:0)  (cytoplasm)
   Genes: Paeniclostridium_sordellii_JGS6956__.RAST.CDS.1124
   MetaNetX MNXR3279

118. Lysophospholipase L1 (2-acylglycerophosphoethanolamine, n-C16:1), EC 3.1.1.5
   1-Acyl-sn-glycero-3-phosphoethanolamine (n-C16:1) + H2O => sn-Glycero-3-phosphoethanolamine + H+ + Hexadecenoate (n-C16:1)  (cytoplasm)
   Genes: Paeniclostridium_sordellii_JGS6956__.RAST.CDS.1124
   MetaNetX MNXR94196

119. Lysophospholipase L1 (2-acylglycerophosphoethanolamine, n-C18:0), EC 3.1.1.5
   1-Acyl-sn-glycero-3-phosphoethanolamine (n-C18:0) + H2O => sn-Glycero-3-phosphoethanolamine + H+ + octadecanoate (n-C18:0)  (cytoplasm)
   Genes: Paeniclostridium_sordellii_JGS6956__.RAST.CDS.1124
   MetaNetX MNXR80382

120. Lysophospholipase L1 (2-acylglycerophosphoethanolamine, n-C18:1), EC 3.1.1.5
   1-Acyl-sn-glycero-3-phosphoethanolamine (n-C18:1) + H2O => sn-Glycero-3-phosphoethanolamine + H+ + octadecenoate (n-C18:1)  (cytoplasm)
   Genes: Paeniclostridium_sordellii_JGS6956__.RAST.CDS.1124
   MetaNetX MNXR80383

121. Lysophospholipase L1 (2-acylglycerophosphoglycerol, n-C12:0), EC 3.1.1.5
   1-Acyl-sn-glycero-3-phosphoglycerol (n-C12:0) + H2O => laurate + Glycerophosphoglycerol + H+  (cytoplasm)
   Genes: Paeniclostridium_sordellii_JGS6956__.RAST.CDS.1124
   MetaNetX MNXR94197

122. Lysophospholipase L1 (2-acylglycerophosphoglycerol, n-C14:0), EC 3.1.1.5
   1-Acyl-sn-glycero-3-phosphoglycerol (n-C14:0) + H2O => Glycerophosphoglycerol + H+ + tetradecanoate (n-C14:0)  (cytoplasm)
   Genes: Paeniclostridium_sordellii_JGS6956__.RAST.CDS.1124
   MetaNetX MNXR94198

123. Lysophospholipase L1 (2-acylglycerophosphoglycerol, n-C14:1), EC 3.1.1.5
   1-Acyl-sn-glycero-3-phosphoglycerol (n-C14:1) + H2O => Glycerophosphoglycerol + H+ + tetradecenoate (n-C14:1)  (cytoplasm)
   Genes: Paeniclostridium_sordellii_JGS6956__.RAST.CDS.1124
   MetaNetX MNXR94199

124. Lysophospholipase L1 (2-acylglycerophosphoglycerol, n-C16:0), EC 3.1.1.5
   1-Acyl-sn-glycero-3-phosphoglycerol (n-C16:0) + H2O => Glycerophosphoglycerol + H+ + Hexadecanoate (n-C16:0)  (cytoplasm)
   Genes: Paeniclostridium_sordellii_JGS6956__.RAST.CDS.1124
   MetaNetX MNXR94200

125. Lysophospholipase L1 (2-acylglycerophosphoglycerol, n-C16:1), EC 3.1.1.5
   1-Acyl-sn-glycero-3-phosphoglycerol (n-C16:1) + H2O => Glycerophosphoglycerol + H+ + Hexadecenoate (n-C16:1)  (cytoplasm)
   Genes: Paeniclostridium_sordellii_JGS6956__.RAST.CDS.1124
   MetaNetX MNXR94201

126. Lysophospholipase L1 (2-acylglycerophosphoglycerol, n-C18:0), EC 3.1.1.5
   1-Acyl-sn-glycero-3-phosphoglycerol (n-C18:0) + H2O => Glycerophosphoglycerol + H+ + octadecanoate (n-C18:0)  (cytoplasm)
   Genes: Paeniclostridium_sordellii_JGS6956__.RAST.CDS.1124
   MetaNetX MNXR94202

127. Lysophospholipase L1 (2-acylglycerophosphoglycerol, n-C18:1), EC 3.1.1.5
   1-Acyl-sn-glycero-3-phosphoglycerol (n-C18:1) + H2O => Glycerophosphoglycerol + H+ + octadecenoate (n-C18:1)  (cytoplasm)
   Genes: Paeniclostridium_sordellii_JGS6956__.RAST.CDS.1124
   MetaNetX MNXR69346

128. Lysophospholipase L2 (2-acylglycerophosphotidate, n-C12:0), EC 3.1.1.5
   2-dodecanoyl-sn-glycerol 3-phosphate + H2O => laurate + Glycerol 3-phosphate + 2 H+  (cytoplasm)
   Genes: Paeniclostridium_sordellii_JGS6956__.RAST.CDS.1124
   MetaNetX MNXR69347

129. Lysophospholipase L2 (2-acylglycerophosphotidate, n-C14:0), EC 3.1.1.5
   2-tetradecanoyl-sn-glycerol 3-phosphate + H2O => Glycerol 3-phosphate + 2 H+ + tetradecanoate (n-C14:0)  (cytoplasm)
   Genes: Paeniclostridium_sordellii_JGS6956__.RAST.CDS.1124
   MetaNetX MNXR69348

130. Lysophospholipase L2 (2-acylglycerophosphotidate, n-C14:1), EC 3.1.1.5
   2-tetradec-7-enoyl-sn-glycerol 3-phosphate + H2O => Glycerol 3-phosphate + 2 H+ + tetradecenoate (n-C14:1)  (cytoplasm)
   Genes: Paeniclostridium_sordellii_JGS6956__.RAST.CDS.1124
   MetaNetX MNXR69349

131. Lysophospholipase L2 (2-acylglycerophosphotidate, n-C16:0), EC 3.1.1.5
   2-hexadecanoyl-sn-glycerol 3-phosphate + H2O => Glycerol 3-phosphate + 2 H+ + Hexadecanoate (n-C16:0)  (cytoplasm)
   Genes: Paeniclostridium_sordellii_JGS6956__.RAST.CDS.1124
   MetaNetX MNXR83224

132. Lysophospholipase L2 (2-acylglycerophosphotidate, n-C16:1), EC 3.1.1.5
   2-hexadec-9-enoyl-sn-glycerol 3-phosphate + H2O => Glycerol 3-phosphate + 2 H+ + Hexadecenoate (n-C16:1)  (cytoplasm)
   Genes: Paeniclostridium_sordellii_JGS6956__.RAST.CDS.1124
   MetaNetX MNXR80385

133. Lysophospholipase L2 (2-acylglycerophosphotidate, n-C18:0), EC 3.1.1.5
   2-octadecanoyl-sn-glycerol 3-phosphate + H2O => Glycerol 3-phosphate + 2 H+ + octadecanoate (n-C18:0)  (cytoplasm)
   Genes: Paeniclostridium_sordellii_JGS6956__.RAST.CDS.1124
   MetaNetX MNXR83225

134. Lysophospholipase L2 (2-acylglycerophosphotidate, n-C18:1), EC 3.1.1.5
   2-octadec-11-enoyl-sn-glycerol 3-phosphate + H2O => Glycerol 3-phosphate + 2 H+ + octadecenoate (n-C18:1)  (cytoplasm)
   Genes: Paeniclostridium_sordellii_JGS6956__.RAST.CDS.1124
   MetaNetX MNXR69352

135. Lysophospholipase L2 (2-acylglycerophosphoethanolamine, n-C12:0), EC 3.1.1.5
   2-Acyl-sn-glycero-3-phosphoethanolamine (n-C12:0) + H2O => laurate + sn-Glycero-3-phosphoethanolamine + H+  (cytoplasm)
   Genes: Paeniclostridium_sordellii_JGS6956__.RAST.CDS.1124
   MetaNetX MNXR94217

136. Lysophospholipase L2 (2-acylglycerophosphoethanolamine, n-C14:0), EC 3.1.1.5
   2-Acyl-sn-glycero-3-phosphoethanolamine (n-C14:0) + H2O => sn-Glycero-3-phosphoethanolamine + H+ + tetradecanoate (n-C14:0)  (cytoplasm)
   Genes: Paeniclostridium_sordellii_JGS6956__.RAST.CDS.1124
   MetaNetX MNXR3312

137. Lysophospholipase L2 (2-acylglycerophosphoethanolamine, n-C14:1), EC 3.1.1.5
   2-Acyl-sn-glycero-3-phosphoethanolamine (n-C14:1) + H2O => sn-Glycero-3-phosphoethanolamine + H+ + tetradecenoate (n-C14:1)  (cytoplasm)
   Genes: Paeniclostridium_sordellii_JGS6956__.RAST.CDS.1124
   MetaNetX MNXR94218

138. Lysophospholipase L2 (2-acylglycerophosphoethanolamine, n-C16:0), EC 3.1.1.5
   2-Acyl-sn-glycero-3-phosphoethanolamine (n-C16:0) + H2O => sn-Glycero-3-phosphoethanolamine + H+ + Hexadecanoate (n-C16:0)  (cytoplasm)
   Genes: Paeniclostridium_sordellii_JGS6956__.RAST.CDS.1124
   MetaNetX MNXR69370

139. Lysophospholipase L2 (2-acylglycerophosphoethanolamine, n-C16:1), EC 3.1.1.5
   2-Acyl-sn-glycero-3-phosphoethanolamine (n-C16:1) + H2O => sn-Glycero-3-phosphoethanolamine + H+ + Hexadecenoate (n-C16:1)  (cytoplasm)
   Genes: Paeniclostridium_sordellii_JGS6956__.RAST.CDS.1124
   MetaNetX MNXR94219

140. Lysophospholipase L2 (2-acylglycerophosphoethanolamine, n-C18:0), EC 3.1.1.5
   2-Acyl-sn-glycero-3-phosphoethanolamine (n-C18:0) + H2O => sn-Glycero-3-phosphoethanolamine + H+ + octadecanoate (n-C18:0)  (cytoplasm)
   Genes: Paeniclostridium_sordellii_JGS6956__.RAST.CDS.1124
   MetaNetX MNXR69371

141. Lysophospholipase L2 (2-acylglycerophosphoethanolamine, n-C18:1), EC 3.1.1.5
   2-Acyl-sn-glycero-3-phosphoethanolamine (n-C18:1) + H2O => sn-Glycero-3-phosphoethanolamine + H+ + octadecenoate (n-C18:1)  (cytoplasm)
   Genes: Paeniclostridium_sordellii_JGS6956__.RAST.CDS.1124
   MetaNetX MNXR94220

142. Lysophospholipase L2 (2-acylglycerophosphoglycerol, n-C12:0), EC 3.1.1.5
   2-Acyl-sn-glycero-3-phosphoglycerol (n-C12:0) + H2O => laurate + Glycerophosphoglycerol + H+  (cytoplasm)
   Genes: Paeniclostridium_sordellii_JGS6956__.RAST.CDS.1124
   MetaNetX MNXR94221

143. Lysophospholipase L2 (2-acylglycerophosphoglycerol, n-C14:0), EC 3.1.1.5
   2-Acyl-sn-glycero-3-phosphoglycerol (n-C14:0) + H2O => Glycerophosphoglycerol + H+ + tetradecanoate (n-C14:0)  (cytoplasm)
   Genes: Paeniclostridium_sordellii_JGS6956__.RAST.CDS.1124
   MetaNetX MNXR94222

144. Lysophospholipase L2 (2-acylglycerophosphoglycerol, n-C14:1), EC 3.1.1.5
   2-Acyl-sn-glycero-3-phosphoglycerol (n-C14:1) + H2O => Glycerophosphoglycerol + H+ + tetradecenoate (n-C14:1)  (cytoplasm)
   Genes: Paeniclostridium_sordellii_JGS6956__.RAST.CDS.1124
   MetaNetX MNXR94223

145. Lysophospholipase L2 (2-acylglycerophosphoglycerol, n-C16:0), EC 3.1.1.5
   2-Acyl-sn-glycero-3-phosphoglycerol (n-C16:0) + H2O => Glycerophosphoglycerol + H+ + Hexadecanoate (n-C16:0)  (cytoplasm)
   Genes: Paeniclostridium_sordellii_JGS6956__.RAST.CDS.1124
   MetaNetX MNXR94224

146. Lysophospholipase L2 (2-acylglycerophosphoglycerol, n-C16:1), EC 3.1.1.5
   2-Acyl-sn-glycero-3-phosphoglycerol (n-C16:1) + H2O => Glycerophosphoglycerol + H+ + Hexadecenoate (n-C16:1)  (cytoplasm)
   Genes: Paeniclostridium_sordellii_JGS6956__.RAST.CDS.1124
   MetaNetX MNXR94225

147. Lysophospholipase L2 (2-acylglycerophosphoglycerol, n-C18:0), EC 3.1.1.5
   2-Acyl-sn-glycero-3-phosphoglycerol (n-C18:0) + H2O => Glycerophosphoglycerol + H+ + octadecanoate (n-C18:0)  (cytoplasm)
   Genes: Paeniclostridium_sordellii_JGS6956__.RAST.CDS.1124
   MetaNetX MNXR94226

148. Lysophospholipase L2 (2-acylglycerophosphoglycerol, n-C18:1), EC 3.1.1.5
   2-Acyl-sn-glycero-3-phosphoglycerol (n-C18:1) + H2O => Glycerophosphoglycerol + H+ + octadecenoate (n-C18:1)  (cytoplasm)
   Genes: Paeniclostridium_sordellii_JGS6956__.RAST.CDS.1124
   MetaNetX MNXR94227